Hydrolases: acting on carbon-carbon bonds (EC 3.7) in the metabolic network rhea_BACSU of Bacillus subtilis (strain 168)

- 3D-(3,5/4)-trihydroxycyclohexane-1,2-dione acylhydrolase (decyclizing): 5-deoxy-D-glucuronate + H(+) <=> 3D-3,5/4-trihydroxycyclohexane-1,2-dione + H2O [generic compartment 1]. Genes: iolD. EC 3.7.1.22
